EMBL GEMs Mycobacterium litorale F4: Oxidative Phosphorylation
Organism: Mycobacterium litorale F4
21 reactions and 33 genes.
The model file names no subsystems; reactions are grouped by the subsystem or pathway that their identifiers have in BiGG, VMH, KEGG or MetaCyc, so a group may be only a fragment of its pathway.

1. Cytochrome oxidase bd (ubiquinol-8: 2 protons)
   2 H+ [cytosol] + 0.5 O2 [cytosol] + Ubiquinol-8 [cytosol] => H2O [cytosol] + Ubiquinone-8 [cytosol] + 2 H+ [extracellular space]
   Genes: WP_078019553.1 and WP_078019554.1 and WP_078019555.1 and WP_078019556.1

2. Formate dehydrogenase (quinone-8: 2 protons), EC 1.2.2.1
   Formate [cytosol] + 3 H+ [cytosol] + Ubiquinone-8 [cytosol] => CO2 [cytosol] + Ubiquinol-8 [cytosol] + 2 H+ [extracellular space]
   Genes: WP_078017372.1

3. Glucose dehydrogenase (ubiquinone-8 as acceptor) (periplasm)
   Ubiquinone-8 [cytosol] + D-Glucose [periplasm] + H2O [periplasm] => Ubiquinol-8 [cytosol] + D-Gluconate [periplasm] + H+ [periplasm]
   Genes: WP_078020088.1

4. Hydrogenase (ubiquinone-8: 2 protons)
   2 H+ [cytosol] + H2 [cytosol] + Ubiquinone-8 [cytosol] => Ubiquinol-8 [cytosol] + 2 H+ [extracellular space]
   Genes: WP_078020106.1 and WP_078020181.1

5. Hydrogenase (ubiquinone-8: 2 protons) (periplasm)
   2 H+ [cytosol] + H2 [cytosol] + Ubiquinone-8 [cytosol] => Ubiquinol-8 [cytosol] + 2 H+ [periplasm]
   Genes: WP_078020106.1 and WP_078020181.1

6. Hydrogenase (menaquinone8: 2 protons) (periplasm)
   2 H+ [cytosol] + H2 [cytosol] + Menaquinone 8 [cytosol] => Menaquinol 8 [cytosol] + 2 H+ [periplasm]
   Genes: WP_078020106.1 and WP_078020181.1

7. Hydrogenase (Demethylmenaquinone-8: 2 protons), EC 1.18.99.1
   2-Demethylmenaquinone 8 [cytosol] + 2 H+ [cytosol] + H2 [cytosol] => 2-Demethylmenaquinol 8 [cytosol] + 2 H+ [extracellular space]
   Genes: WP_078020106.1 and WP_078020181.1

8. Hydrogenase (Demethylmenaquinone-8: 2 protons) (periplasm), EC 1.18.99.1
   2-Demethylmenaquinone 8 [cytosol] + 2 H+ [cytosol] + H2 [cytosol] => 2-Demethylmenaquinol 8 [cytosol] + 2 H+ [periplasm]
   Genes: WP_078020106.1 and WP_078020181.1

9. L-Lactate dehydrogenase (ubiquinone), EC 1.1.2.3
   L-Lactate + Ubiquinone-8 => Pyruvate + Ubiquinol-8  (cytosol)
   Genes: WP_078018370.1 or WP_078021619.1 or (WP_078018755.1 and WP_078018756.1 and WP_078018757.1)

10. Pyruvate oxidase
   H2O + Pyruvate + Ubiquinone-8 => Acetate + CO2 + Ubiquinol-8  (cytosol)
   Genes: WP_078021740.1

11. L-Lactate dehydrogenase (menaquinone), EC 1.1.2.3
   L-Lactate + Menaquinone 8 => Menaquinol 8 + Pyruvate  (cytosol)
   Genes: WP_078018370.1 or WP_078021619.1 or (WP_078018755.1 and WP_078018756.1 and WP_078018757.1)

12. NADH dehydrogenase (menaquinone-8 & 0 protons)
   H+ + Menaquinone 8 + Nicotinamide adenine dinucleotide - reduced => Menaquinol 8 + Nicotinamide adenine dinucleotide  (cytosol)
   Genes: WP_078017586.1 or WP_078019321.1

13. NADH dehydrogenase (ubiquinone-8 )
   H+ + Nicotinamide adenine dinucleotide - reduced + Ubiquinone-8 => Nicotinamide adenine dinucleotide + Ubiquinol-8  (cytosol)
   Genes: WP_078019321.1

14. NADH dehydrogenase (demethylmenaquinone-8 & 0 protons)
   2-Demethylmenaquinone 8 + H+ + Nicotinamide adenine dinucleotide - reduced => 2-Demethylmenaquinol 8 + Nicotinamide adenine dinucleotide  (cytosol)
   Genes: WP_078019321.1

15. NADPH Quinone Reductase (Ubiquinone-8)
   H+ + Nicotinamide adenine dinucleotide phosphate - reduced + Ubiquinone-8 => Nicotinamide adenine dinucleotide phosphate + Ubiquinol-8  (cytosol)
   Genes: WP_078019647.1

16. NADPH Quinone Reductase (Menaquinone-8)
   H+ + Menaquinone 8 + Nicotinamide adenine dinucleotide phosphate - reduced => Menaquinol 8 + Nicotinamide adenine dinucleotide phosphate  (cytosol)
   Genes: WP_078017586.1

17. NAD transhydrogenase, EC 1.6.1.3
   Nicotinamide adenine dinucleotide + Nicotinamide adenine dinucleotide phosphate - reduced => Nicotinamide adenine dinucleotide - reduced + Nicotinamide adenine dinucleotide phosphate  (cytosol)
   Genes: WP_078019849.1 or (WP_078017343.1 and WP_078017344.1 and WP_078017345.1)

18. QRr
   H+ + Nicotinamide adenine dinucleotide phosphate - reduced + Ubiquinone => Nicotinamide adenine dinucleotide phosphate + Ubiquinol  (cytosol)
   Genes: WP_078021364.1

19. Thioredoxin reductase (NADPH), EC 1.8.1.9
   H+ + Nicotinamide adenine dinucleotide phosphate - reduced + Oxidized thioredoxin => Nicotinamide adenine dinucleotide phosphate + Reduced thioredoxin  (cytosol)
   Genes: WP_078019636.1 or WP_078020667.1 or WP_078020930.1 or WP_078021667.1

20. CYO1a
   2 H+ [cytosol] + 2 Ferricytochrome c [cytosol] + Ubiquinol [cytosol] => 2 H+ [extracellular space] + 2 Ferrocytochrome c C42H53FeN8O6S2 [cytosol] + Ubiquinone [cytosol]
   Genes: WP_078018907.1 and WP_078018908.1 and WP_078018909.1

21. CYO1b
   0.5 O2 + 2 Ferrocytochrome c C42H53FeN8O6S2 => H2O + 2 Ferricytochrome c  (cytosol)
   Genes: WP_078018903.1 and WP_078018910.1 and WP_078019649.1 and WP_078021464.1